# Riboflavin metabolism - Fervidobacterium islandicum
KEGG pathway fia00740
Organism: Fervidobacterium islandicum (Prokaryotes > Bacteria > Thermotogota > Fervidobacterium)
Derived from the reference map by orthology, which does not show that the pathway is active here.
Class: Metabolism > Metabolism of cofactors and vitamins

Riboflavin biosynthesis, plants and bacteria, GTP => riboflavin/FMN/FAD (module M00125, partly present):
1. GTP => 2,5-Diamino-6-(5-phospho-D-ribosylamino)pyrimidin-4(3H)-one. GTP + 4 H2O <=> Formate + 2,5-Diamino-6-(5-phospho-D-ribosylamino)pyrimidin-4(3H)-one + 2 Orthophosphate (R00425, EC 3.5.4.25). Catalysed by 3,4-dihydroxy 2-butanone 4-phosphate synthase / GTP cyclohydrolase II: NA23_03860.
2. 2,5-Diamino-6-(5-phospho-D-ribosylamino)pyrimidin-4(3H)-one => 5-Amino-6-(5'-phosphoribosylamino)uracil. 2,5-Diamino-6-(5-phospho-D-ribosylamino)pyrimidin-4(3H)-one + H2O <=> 5-Amino-6-(5'-phosphoribosylamino)uracil + Ammonia (R03459, EC 3.5.4.26). Catalysed by diaminohydroxyphosphoribosylaminopyrimidine deaminase / 5-amino-6-(5-phosphoribosylamino)uracil reductase: ribD (NA23_03850).
3. 5-Amino-6-(5'-phosphoribosylamino)uracil => 5-Amino-6-(5'-phospho-D-ribitylamino)uracil. 5-Amino-6-(5'-phospho-D-ribitylamino)uracil + NADP+ <=> 5-Amino-6-(5'-phosphoribosylamino)uracil + NADPH + H+ (R03458, EC 1.1.1.193). Catalysed by diaminohydroxyphosphoribosylaminopyrimidine deaminase / 5-amino-6-(5-phosphoribosylamino)uracil reductase: ribD.
4. 5-Amino-6-(5'-phospho-D-ribitylamino)uracil => 5-Amino-6-(1-D-ribitylamino)uracil. Reaction R07280. No gene is listed for this step.
5. New starting compound: D-Ribulose 5-phosphate => L-3,4-Dihydroxybutan-2-one 4-phosphate. D-Ribulose 5-phosphate <=> L-3,4-Dihydroxybutan-2-one 4-phosphate + Formate (R07281, EC 4.1.99.12). Catalysed by 3,4-dihydroxy 2-butanone 4-phosphate synthase / GTP cyclohydrolase II: NA23_03860.
6. 5-Amino-6-(1-D-ribitylamino)uracil + L-3,4-Dihydroxybutan-2-one 4-phosphate => 6,7-Dimethyl-8-(D-ribityl)lumazine. 5-Amino-6-(1-D-ribitylamino)uracil + L-3,4-Dihydroxybutan-2-one 4-phosphate <=> 6,7-Dimethyl-8-(D-ribityl)lumazine + 2 H2O + Orthophosphate (R04457, EC 2.5.1.78). Catalysed by 6,7-dimethyl-8-ribityllumazine synthase: ribH (NA23_03865).
7. 6,7-Dimethyl-8-(D-ribityl)lumazine => Riboflavin. 2 6,7-Dimethyl-8-(D-ribityl)lumazine <=> Riboflavin + 5-Amino-6-(1-D-ribitylamino)uracil (R00066, EC 2.5.1.9). Catalysed by riboflavin synthase: NA23_03855.
8. Riboflavin => FMN. ATP + Riboflavin <=> ADP + FMN (R00549, EC 2.7.1.26). Catalysed by riboflavin kinase / FMN adenylyltransferase: ribF (NA23_01095).
9. FMN => FAD. ATP + FMN <=> Diphosphate + FAD (R00161, EC 2.7.7.2). Catalysed by riboflavin kinase / FMN adenylyltransferase: ribF.

Further reactions:
Dimethylallyl diphosphate => Dimethylallyl phosphate. Dimethylallyl diphosphate + H2O <=> Dimethylallyl phosphate + Orthophosphate (R12896, EC 3.6.1.-). Catalysed by ADP-ribose diphosphatase: NA23_05200.
